Organism: Tolypothrix tenuis PCC 7101. Proteins placed by automatic annotation (unreviewed entries).

Other members. Genes: NIES37_19630 (A0A1Z4MX06), NIES37_19620 (A0A1Z4MX07), NIES37_19710 (A0A1Z4MX44), NIES37_39410 (A0A1Z4N2J5), NIES37_39390 (A0A1Z4N2K2), NIES37_39420 (A0A1Z4N2L3), NIES37_48920 (A0A1Z4N5B7), NIES37_49410 (A0A1Z4N5C8), NIES37_65650 (A0A1Z4NA56)

Pathway: Fe-Mo cofactor biosynthesis (cofactor biosynthesis) in Tolypothrix tenuis PCC 7101.
